Organism: Solanum lycopersicum. Proteins placed by automatic annotation (unreviewed entries).

Other members. Genes: PYD1A (Q8H6B5)

Pathway: beta-alanine biosynthesis (amino-acid biosynthesis) in Solanum lycopersicum.
